Photosynthesis > photophosphorylation > photosystem II > photosynthetic acclimation > non-photochemical quenching (NPQ) > qE/qZ-type quenching > pH-sensor protein (PsbS)
Acer truncatum, MapMan bin assignment (PLAZA 5.0)

Identifier: 1.1.1.5.3.1.1
Parent bin: Photosynthesis > photophosphorylation > photosystem II > photosynthetic acclimation > non-photochemical quenching (NPQ) > qE/qZ-type quenching

Genes assigned to this bin (2):
- Atru.chr13.1462
- Atru.chr13.1484
